Glycerophospholipid metabolism - Marinobacter sp. JH2
KEGG pathway marj00564
Organism: Marinobacter sp. JH2 (Prokaryotes > Bacteria > other Gammaproteobacteria > Marinobacter)
Derived from the reference map by orthology, which does not show that the pathway is active here.
Class: Metabolism > Lipid metabolism

Phosphatidylethanolamine (PE) biosynthesis, PA => PS => PE (module M00093, complete in this genome)
1. Phosphatidate => CDP-diacylglycerol. CTP + Phosphatidate <=> Diphosphate + CDP-diacylglycerol (R01799, EC 2.7.7.41). Catalysed by phosphatidate cytidylyltransferase: cdsA (MARI_05210).
2. CDP-diacylglycerol => Phosphatidylserine. CDP-diacylglycerol + L-Serine <=> CMP + Phosphatidylserine (R01800, EC 2.7.8.8). Catalysed by CDP-diacylglycerol---serine O-phosphatidyltransferase: MARI_21760.
3. Phosphatidylserine => Phosphatidylethanolamine. Phosphatidylserine <=> Phosphatidylethanolamine + CO2 (R02055, EC 4.1.1.65). Catalysed by phosphatidylserine decarboxylase: psd (MARI_03210).

Further reactions
- Phosphatidylcholine => 1-Acyl-sn-glycero-3-phosphocholine. Phosphatidylcholine + H2O <=> 1-Acyl-sn-glycero-3-phosphocholine + Fatty acid (R01315, EC 3.1.1.4). Catalysed by phospholipase A1/A2: MARI_24980; TAG lipase / steryl ester hydrolase / phospholipase A2 / LPA acyltransferase: MARI_12610.
- Phosphatidylcholine => 2-Acyl-sn-glycero-3-phosphocholine. Phosphatidylcholine + H2O <=> 2-Acyl-sn-glycero-3-phosphocholine + Fatty acid (R01316, EC 3.1.1.32). Catalysed by phospholipase A1/A2: MARI_24980.
- sn-Glycero-3-phosphocholine => sn-Glycerol 3-phosphate + Choline. sn-Glycero-3-phosphocholine + H2O <=> Choline + sn-Glycerol 3-phosphate (R01030, EC 3.1.4.46). Catalysed by glycerophosphoryl diester phosphodiesterase: MARI_15160, MARI_15720.
- sn-Glycerol 3-phosphate <=> Glycerone phosphate. sn-Glycerol 3-phosphate + NAD+ <=> Glycerone phosphate + NADH + H+ (R00842, EC 1.1.1.94). Catalysed by glycerol-3-phosphate dehydrogenase (NAD(P)+): gpsA (MARI_11390).
- 1-Acyl-sn-glycerol 3-phosphate => Phosphatidate. Phosphatidate + CoA <=> 1-Acyl-sn-glycerol 3-phosphate + Acyl-CoA (R02241, EC 2.3.1.51). Catalysed by 1-acyl-sn-glycerol-3-phosphate acyltransferase: plsC (MARI_29890), MARI_32740; TAG lipase / steryl ester hydrolase / phospholipase A2 / LPA acyltransferase: MARI_12610.
- sn-Glycerol 3-phosphate <=> Glycerone phosphate. sn-Glycerol 3-phosphate + NADP+ <=> Glycerone phosphate + NADPH + H+ (R00844, EC 1.1.1.94). Catalysed by glycerol-3-phosphate dehydrogenase (NAD(P)+): gpsA.
- sn-Glycerol 3-phosphate <=> Glycerone phosphate. sn-Glycerol 3-phosphate + FAD <=> Glycerone phosphate + FADH2 (R00848, EC 1.1.5.3). Catalysed by glycerol-3-phosphate dehydrogenase: glpD_1 (MARI_10340), glpD_2 (MARI_11680).
- sn-Glycerol 3-phosphate => 1-Acyl-sn-glycerol 3-phosphate. sn-Glycerol 3-phosphate + Acyl-CoA <=> 1-Acyl-sn-glycerol 3-phosphate + CoA (R00851, EC 2.3.1.15). Catalysed by glycerol-3-phosphate O-acyltransferase: plsB (MARI_19640).
- sn-Glycerol 3-phosphate => 1-Acyl-sn-glycerol 3-phosphate. Acyl phosphate + sn-Glycerol 3-phosphate <=> 1-Acyl-sn-glycerol 3-phosphate + Orthophosphate (R12241, EC 2.3.1.275). Catalysed by acyl phosphate:glycerol-3-phosphate acyltransferase: plsY (MARI_23720).
- Phosphatidylserine => 2-Acyl-sn-glycero-3-phosphoserine. Phosphatidylserine + H2O <=> 2-Acyl-sn-glycero-3-phosphoserine + Fatty acid (R04034, EC 3.1.1.32). Catalysed by phospholipase A1/A2: MARI_24980.
- Phosphatidylethanolamine => 1-Acyl-sn-glycero-3-phosphoethanolamine. Phosphatidylethanolamine + H2O <=> 1-Acyl-sn-glycero-3-phosphoethanolamine + Fatty acid (R02053, EC 3.1.1.4). Catalysed by phospholipase A1/A2: MARI_24980; TAG lipase / steryl ester hydrolase / phospholipase A2 / LPA acyltransferase: MARI_12610.
- sn-Glycero-3-phosphoethanolamine => Ethanolamine + sn-Glycerol 3-phosphate. sn-Glycero-3-phosphoethanolamine + H2O <=> Ethanolamine + sn-Glycerol 3-phosphate (R01470, EC 3.1.4.46). Catalysed by glycerophosphoryl diester phosphodiesterase: MARI_15160, MARI_15720.
- Phosphatidylethanolamine => 2-Acyl-sn-glycero-3-phosphoethanolamine. Phosphatidylethanolamine + H2O <=> 2-Acyl-sn-glycero-3-phosphoethanolamine + Fatty acid (R02054, EC 3.1.1.32). Catalysed by phospholipase A1/A2: MARI_24980.
- CDP-diacylglycerol => Phosphatidylglycerophosphate. CDP-diacylglycerol + sn-Glycerol 3-phosphate <=> CMP + Phosphatidylglycerophosphate (R01801, EC 2.7.8.5). Catalysed by CDP-diacylglycerol---glycerol-3-phosphate 3-phosphatidyltransferase: pgsA (MARI_09420).
- Phosphatidylglycerophosphate => Phosphatidylglycerol. Phosphatidylglycerophosphate + H2O <=> Phosphatidylglycerol + Orthophosphate (R02029, EC 3.1.3.27). Catalysed by phosphatidylglycerophosphatase A: pgpA (MARI_22100).
- CDP-diacylglycerol + Phosphatidylglycerol => Cardiolipin. Phosphatidylglycerol + CDP-diacylglycerol <=> Cardiolipin + CMP (R02030, EC 2.7.8.41). Catalysed by cardiolipin synthase (CMP-forming): MARI_07330.
- Phosphatidylglycerol => Cardiolipin. 2 Phosphatidylglycerol <=> Cardiolipin + Glycerol (R07390, EC 2.7.8.-). Catalysed by cardiolipin synthase A/B: clsA (MARI_24350).
- Phosphatidylglycerol => Cardiolipin. Phosphatidylglycerol + Phosphatidylethanolamine <=> Cardiolipin + Ethanolamine (R11062, EC 2.7.8.-). Catalysed by cardiolipin synthase C: clsC (MARI_18190).

Modules complete in this genome
- Phosphatidylethanolamine (PE) biosynthesis, PA => PS => PE (M00093)
